Glutamine biosynthesis in Promethearchaeum syntrophicum

Genome GCF_008000775.1 (Asgardarchaeota); 3 of 6 orthologous groups present.

- GdhA, Glutamate dehydrogenase (COG0334; EC 1.4.1.2;EC 1.4.1.4): DSAG12_RS09910 (WP_147663050.1, 413 aa), DSAG12_RS09915 (WP_147663051.1, 416 aa), DSAG12_RS09935 (WP_147663055.1, 446 aa)
- GlnA, Glutamine synthetase (COG0174; EC 6.3.1.2): DSAG12_RS17290 (WP_147664546.1, 451 aa), DSAG12_RS18500 (WP_147664781.1, 435 aa)
- GltD, NADPH-dependent glutamate synthase small chain (COG0493; EC 1.4.1.13): DSAG12_RS05695 (WP_147662239.1, 819 aa), DSAG12_RS11605 (WP_212590818.1, 693 aa), DSAG12_RS16465 (WP_147664389.1, 977 aa)
Not found in this genome: GltB1 (COG0067), GltB2 (COG0069), GltB3 (COG0070)
